Tyrosine metabolism - Salmo trutta (river trout)
KEGG pathway stru00350
Organism: Salmo trutta (river trout) (Eukaryotes > Animals > Fishes > other Teleostei)
Projected from a reference pathway through KEGG orthologs, so not all of it need apply to this organism.
Class: Metabolism > Amino acid metabolism

Tyrosine degradation, tyrosine => homogentisate (module M00044, complete in this genome)
(1) L-Tyrosine => 3-(4-Hydroxyphenyl)pyruvate. L-Tyrosine + 2-Oxoglutarate <=> 3-(4-Hydroxyphenyl)pyruvate + L-Glutamate (R00734, EC 2.6.1.1, 2.6.1.5). Catalysed by tyrosine aminotransferase: 115151894, 115196871; aspartate aminotransferase, cytoplasmic: 115153413, 115177821, 115147523, 115201574, got1l1 (115200120); aspartate aminotransferase, mitochondrial: 115167196, 115151970, 115203136, got2a (115196788). Alternatively: L-Tyrosine + H2O + Oxygen <=> 3-(4-Hydroxyphenyl)pyruvate + Ammonia + Hydrogen peroxide (R00729, EC 1.4.3.2). Catalysed by L-amino-acid oxidase: 115163246, 115197037, il4i1 (115206184).
(2) 3-(4-Hydroxyphenyl)pyruvate => Homogentisate. 3-(4-Hydroxyphenyl)pyruvate + Oxygen <=> Homogentisate + CO2 (R02521, EC 1.13.11.27). Catalysed by 4-hydroxyphenylpyruvate dioxygenase: hpda (115153895), 115164623, 115200016.
(3) Homogentisate => 4-Maleylacetoacetate. Homogentisate + Oxygen <=> 4-Maleylacetoacetate (R02519, EC 1.13.11.5). Catalysed by homogentisate 1,2-dioxygenase: hgd (115195384).
(4) 4-Maleylacetoacetate <=> 4-Fumarylacetoacetate (R03181, EC 5.2.1.2). Catalysed by maleylacetoacetate isomerase: gstz1 (115172596).
(5) 4-Fumarylacetoacetate => Acetoacetate + Fumarate. Acetoacetate + Fumarate <=> 4-Fumarylacetoacetate + H2O (R01364, EC 3.7.1.2). Catalysed by fumarylacetoacetase: 115166870, 115203429.

Catecholamine biosynthesis, tyrosine => dopamine => noradrenaline => adrenaline (module M00042, complete in this genome)
(1) L-Tyrosine => 3,4-Dihydroxy-L-phenylalanine. L-Tyrosine + Oxygen <=> 3,4-Dihydroxy-L-phenylalanine + H2O (R00731, EC 1.14.18.1). Catalysed by tyrosinase: 115173621, 115176221, tyr (115206586). Alternatively: Tetrahydrobiopterin + L-Tyrosine + Oxygen <=> 3,4-Dihydroxy-L-phenylalanine + Dihydrobiopterin + H2O (R01815, EC 1.14.16.2). Catalysed by tyrosine 3-monooxygenase: th (115197203), th2 (115198942).
(2) 3,4-Dihydroxy-L-phenylalanine => Dopamine. 3,4-Dihydroxy-L-phenylalanine <=> Dopamine + CO2 (R02080, EC 4.1.1.28). Catalysed by aromatic-L-amino-acid/L-tryptophan decarboxylase: 115180492, 115177099.
(3) Dopamine => L-Noradrenaline. Dopamine + 2 Ascorbate + Oxygen <=> L-Noradrenaline + 2 Monodehydroascorbate + H2O (R02535, EC 1.14.17.1). Catalysed by dopamine beta-monooxygenase: dbh (115149420).
(4) L-Noradrenaline => L-Adrenaline. S-Adenosyl-L-methionine + L-Noradrenaline <=> S-Adenosyl-L-homocysteine + L-Adrenaline (R02533, EC 2.1.1.28). Catalysed by phenylethanolamine N-methyltransferase: pnmt (115161153).

Thyroid hormone biosynthesis, tyrosine => triiodothyronine/thyroxine (module M00043, complete in this genome)
(1) L-Tyrosine => 3-Iodo-L-tyrosine. Hydroiodic acid + 3-Iodo-L-tyrosine <=> Iodine + L-Tyrosine (R03539, EC 1.11.1.8). Catalysed by thyroid peroxidase: 115161765, epx (115192923).
(2) 3-Iodo-L-tyrosine => 3,5-Diiodo-L-tyrosine. Hydroiodic acid + 3,5-Diiodo-L-tyrosine <=> 3-Iodo-L-tyrosine + Iodine (R03973, EC 1.11.1.8). Catalysed by thyroid peroxidase: 115161765, epx.
(3) 3,5-Diiodo-L-tyrosine => Triiodothyronine. 3-Iodo-L-tyrosine + 3,5-Diiodo-L-tyrosine + Hydrogen peroxide <=> Triiodothyronine + Dehydroalanine + 2 H2O (R03953, EC 1.11.1.8). Catalysed by thyroid peroxidase: 115161765, epx.
(4) From the product of step 2: 3,5-Diiodo-L-tyrosine => Thyroxine. 2 3,5-Diiodo-L-tyrosine + Hydrogen peroxide <=> Thyroxine + Dehydroalanine + 2 H2O (R03208, EC 1.11.1.8). Catalysed by thyroid peroxidase: 115161765, epx.

Further reactions
- 3,4-Dihydroxyphenylacetaldehyde => 3,4-Dihydroxyphenylacetate. 3,4-Dihydroxyphenylacetaldehyde + NAD+ + H2O <=> 3,4-Dihydroxyphenylacetate + NADH + H+ (R03300, EC 1.2.1.5). Catalysed by aldehyde dehydrogenase (NAD(P)+): aldh3b4 (115164857), 115171597, 115204627.
- 3,4-Dihydroxyphenylacetate => Homovanillate. S-Adenosyl-L-methionine + 3,4-Dihydroxyphenylacetate <=> S-Adenosyl-L-homocysteine + Homovanillate (R03304, EC 2.1.1.6). Catalysed by catechol O-methyltransferase: comta (115168561), comtb (115150851), tomt (115206592).
- 3,4-Dihydroxyphenylacetaldehyde => 3,4-Dihydroxyphenylacetate. 3,4-Dihydroxyphenylacetaldehyde + NADP+ + H2O <=> 3,4-Dihydroxyphenylacetate + NADPH + H+ (R03302, EC 1.2.1.5). Catalysed by aldehyde dehydrogenase (NAD(P)+): aldh3b4, 115171597, 115204627.
- L-Dopachrome <=> 5,6-Dihydroxyindole-2-carboxylate (R03673, EC 5.3.3.12). Catalysed by dopachrome tautomerase: 115155512, 115160816, 115160817.
- 5,6-Dihydroxyindole-2-carboxylate => 5,6-Indolequinone-2-carboxylic acid. 2 5,6-Dihydroxyindole-2-carboxylate + Oxygen <=> 2 5,6-Indolequinone-2-carboxylic acid + 2 H2O (R08965, EC 1.14.18.-). Catalysed by tyrosinase-related protein 1: tyrp1b (115187346), 115194259, 115198260.
- 5,6-Dihydroxyindole => Indole-5,6-quinone. 2 5,6-Dihydroxyindole + Oxygen <=> 2 Indole-5,6-quinone + 2 H2O (R04884, EC 1.14.18.1). Catalysed by tyrosinase: 115173621, 115176221, tyr.
- L-Tyrosine => Tyramine. L-Tyrosine <=> Tyramine + CO2 (R00736, EC 4.1.1.28). Catalysed by aromatic-L-amino-acid/L-tryptophan decarboxylase: 115180492, 115177099.
- Tyramine => 4-Hydroxyphenylacetaldehyde. Tyramine + H2O + Oxygen <=> 4-Hydroxyphenylacetaldehyde + Ammonia + Hydrogen peroxide (R02382, EC 1.4.3.21, 1.4.3.4). Catalysed by monoamine oxidase: si:ch211-127i16.2 (115159490), 115155917, 115161306; primary-amine oxidase: 115171260, 115199550.
- 4-Hydroxyphenylacetaldehyde <=> 4-Hydroxyphenylacetate. 4-Hydroxyphenylacetaldehyde + NAD+ + H2O <=> 4-Hydroxyphenylacetate + NADH + H+ (R02695, EC 1.2.1.5). Catalysed by aldehyde dehydrogenase (NAD(P)+): aldh3b4, 115171597, 115204627.
- 3-Fumarylpyruvate => Pyruvate + Fumarate. 3-Fumarylpyruvate + H2O <=> Fumarate + Pyruvate (R01085, EC 3.7.1.5). Catalysed by acylpyruvate hydrolase: 115171681, 115205581.
- Gentisate aldehyde => 2,5-Dihydroxybenzoate. 2,5-Dihydroxybenzoate + Hydrogen peroxide <=> Gentisate aldehyde + Oxygen + H2O (R02657, EC 1.2.3.1). Catalysed by aldehyde oxidase: aox6 (115179813), aox5 (115195969).
- 4-Hydroxyphenylacetaldehyde <=> 4-Hydroxyphenylacetate. 4-Hydroxyphenylacetaldehyde + NADP+ + H2O <=> 4-Hydroxyphenylacetate + NADPH + H+ (R02697, EC 1.2.1.5). Catalysed by aldehyde dehydrogenase (NAD(P)+): aldh3b4, 115171597, 115204627.
- L-Tyrosine => Dopaquinone. 3,4-Dihydroxy-L-phenylalanine + L-Tyrosine + Oxygen <=> Dopaquinone + 3,4-Dihydroxy-L-phenylalanine + H2O (R02078, EC 1.14.18.1). Catalysed by tyrosinase: 115173621, 115176221, tyr.
- 3-(4-Hydroxyphenyl)pyruvate <=> 2-Hydroxy-3-(4-hydroxyphenyl)propenoate (R03342, EC 5.3.2.1). Catalysed by phenylpyruvate tautomerase: 115174008, 115205374.
- Dopamine => 3,4-Dihydroxyphenylacetaldehyde. Dopamine + H2O + Oxygen <=> 3,4-Dihydroxyphenylacetaldehyde + Ammonia + Hydrogen peroxide (R04300, EC 1.4.3.21, 1.4.3.4). Catalysed by monoamine oxidase: si:ch211-127i16.2, 115155917, 115161306; primary-amine oxidase: 115171260, 115199550.
- Dopamine => 3-Methoxytyramine. S-Adenosyl-L-methionine + Dopamine <=> S-Adenosyl-L-homocysteine + 3-Methoxytyramine (R04301, EC 2.1.1.6). Catalysed by catechol O-methyltransferase: comta, comtb, tomt.
- 3-Methoxytyramine => 3-Methoxy-4-hydroxyphenylacetaldehyde. 3-Methoxytyramine + H2O + Oxygen <=> 3-Methoxy-4-hydroxyphenylacetaldehyde + Hydrogen peroxide + Ammonia (R04890, EC 1.4.3.4). Catalysed by monoamine oxidase: si:ch211-127i16.2, 115155917, 115161306.
- 3-Methoxy-4-hydroxyphenylacetaldehyde => Homovanillate. 3-Methoxy-4-hydroxyphenylacetaldehyde + NAD+ + H2O <=> Homovanillate + NADH + H+ (R04888, EC 1.2.1.5). Catalysed by aldehyde dehydrogenase (NAD(P)+): aldh3b4, 115171597, 115204627.
- 3-Methoxy-4-hydroxyphenylacetaldehyde => Homovanillate. 3-Methoxy-4-hydroxyphenylacetaldehyde + NADP+ + H2O <=> Homovanillate + NADPH + H+ (R04889, EC 1.2.1.5). Catalysed by aldehyde dehydrogenase (NAD(P)+): aldh3b4, 115171597, 115204627.
- L-Noradrenaline => 3,4-Dihydroxymandelaldehyde. L-Noradrenaline + H2O + Oxygen <=> 3,4-Dihydroxymandelaldehyde + Ammonia + Hydrogen peroxide (R02532, EC 1.4.3.4). Catalysed by monoamine oxidase: si:ch211-127i16.2, 115155917, 115161306.
- 3,4-Dihydroxymandelaldehyde <=> 3,4-Dihydroxymandelate. 3,4-Dihydroxymandelaldehyde + NAD+ + H2O <=> 3,4-Dihydroxymandelate + NADH + H+ (R04882, EC 1.2.1.5). Catalysed by aldehyde dehydrogenase (NAD(P)+): aldh3b4, 115171597, 115204627.
- 3,4-Dihydroxymandelate <=> 3-Methoxy-4-hydroxymandelate. S-Adenosyl-L-methionine + 3,4-Dihydroxymandelate <=> S-Adenosyl-L-homocysteine + 3-Methoxy-4-hydroxymandelate (R04887, EC 2.1.1.6). Catalysed by catechol O-methyltransferase: comta, comtb, tomt.
- 3,4-Dihydroxymandelaldehyde <=> 3,4-Dihydroxymandelate. 3,4-Dihydroxymandelaldehyde + NADP+ + H2O <=> 3,4-Dihydroxymandelate + NADPH + H+ (R04883, EC 1.2.1.5). Catalysed by aldehyde dehydrogenase (NAD(P)+): aldh3b4, 115171597, 115204627.
- L-Noradrenaline => L-Normetanephrine. S-Adenosyl-L-methionine + L-Noradrenaline <=> S-Adenosyl-L-homocysteine + L-Normetanephrine (R02534, EC 2.1.1.6). Catalysed by catechol O-methyltransferase: comta, comtb, tomt.
- L-Normetanephrine => 3-Methoxy-4-hydroxyphenylglycolaldehyde. L-Normetanephrine + H2O + Oxygen <=> 3-Methoxy-4-hydroxyphenylglycolaldehyde + Ammonia + Hydrogen peroxide (R04893, EC 1.4.3.4). Catalysed by monoamine oxidase: si:ch211-127i16.2, 115155917, 115161306.
- 3-Methoxy-4-hydroxyphenylglycolaldehyde => 3-Methoxy-4-hydroxymandelate. 3-Methoxy-4-hydroxyphenylglycolaldehyde + NAD+ + H2O <=> 3-Methoxy-4-hydroxymandelate + NADH + H+ (R04891, EC 1.2.1.5). Catalysed by aldehyde dehydrogenase (NAD(P)+): aldh3b4, 115171597, 115204627.
- 3-Methoxy-4-hydroxyphenylglycolaldehyde => 3-Methoxy-4-hydroxymandelate. 3-Methoxy-4-hydroxyphenylglycolaldehyde + NADP+ + H2O <=> 3-Methoxy-4-hydroxymandelate + NADPH + H+ (R04892, EC 1.2.1.5). Catalysed by aldehyde dehydrogenase (NAD(P)+): aldh3b4, 115171597, 115204627.
- L-Adrenaline => 3,4-Dihydroxymandelaldehyde. L-Adrenaline + H2O + Oxygen <=> 3,4-Dihydroxymandelaldehyde + Methylamine + Hydrogen peroxide (R02919, EC 1.4.3.4). Catalysed by monoamine oxidase: si:ch211-127i16.2, 115155917, 115161306.
- L-Adrenaline => L-Metanephrine. S-Adenosyl-L-methionine + L-Adrenaline <=> S-Adenosyl-L-homocysteine + L-Metanephrine (R02920, EC 2.1.1.6). Catalysed by catechol O-methyltransferase: comta, comtb, tomt.
- L-Metanephrine => 3-Methoxy-4-hydroxyphenylglycolaldehyde. L-Metanephrine + H2O + Oxygen <=> 3-Methoxy-4-hydroxyphenylglycolaldehyde + Hydrogen peroxide + Methylamine (R04894, EC 1.4.3.4). Catalysed by monoamine oxidase: si:ch211-127i16.2, 115155917, 115161306.
- 3,4-Dihydroxyphenylethyleneglycol <=> 3,4-Dihydroxymandelaldehyde. 3,4-Dihydroxyphenylethyleneglycol + NAD+ <=> 3,4-Dihydroxymandelaldehyde + NADH + H+ (R04880, EC 1.1.1.1). Catalysed by S-(hydroxymethyl)glutathione dehydrogenase / alcohol dehydrogenase: 115170864, 115172476, 115204878.
- 3,4-Dihydroxyphenylethyleneglycol => 3-Methoxy-4-hydroxyphenylethyleneglycol. S-Adenosyl-L-methionine + 3,4-Dihydroxyphenylethyleneglycol <=> S-Adenosyl-L-homocysteine + 3-Methoxy-4-hydroxyphenylethyleneglycol (R04881, EC 2.1.1.6). Catalysed by catechol O-methyltransferase: comta, comtb, tomt.

Compounds on the reference map, across all species
Pyruvate; Succinate; L-Tyrosine; Fumarate; Phenol; Acetoacetate; Succinate semialdehyde; 3,4-Dihydroxy-L-phenylalanine; Tyramine; Hydroquinone; Homogentisate; L-Noradrenaline; 2,5-Dihydroxybenzoate; 4-Hydroxyphenylacetate; L-Adrenaline; 4-Coumarate; Dopaquinone; 4-Maleylacetoacetate; 3,5-Diiodo-L-tyrosine; 4-Fumarylacetoacetate; 3,4-Dihydroxyphenylacetate; 3-(4-Hydroxyphenyl)pyruvate; Maleic acid; L-Dopachrome; Thyroxine; Rosmarinate; Maleylpyruvate; N-Methyltyramine; Triiodothyronine; 3-Fumarylpyruvate; 3-Iodo-L-tyrosine; 2-Oxohept-3-enedioate; 4-Chlorophenylacetate; Dopamine; 4-Hydroxyphenylacetaldehyde; (R)-3-(4-Hydroxyphenyl)lactate; 3,4-Dihydroxyphenylacetaldehyde; 3-(3,4-Dihydroxyphenyl)pyruvate; 5-Carboxy-2-oxohept-3-enedioate; 5,6-Dihydroxyindole-2-carboxylate; 5-Carboxymethyl-2-hydroxymuconate; 3-Amino-3-(4-hydroxyphenyl)propanoate; 2-Hydroxy-5-carboxymethylmuconate semialdehyde; 4-(L-Alanin-3-yl)-2-hydroxy-cis,cis-muconate 6-semialdehyde; 5-(L-Alanin-3-yl)-2-hydroxy-cis,cis-muconate 6-semialdehyde; 4-Hydroxyphenylacetyl-CoA; 2-Hydroxy-3-(4-hydroxyphenyl)propenoate; 3,4-Dihydroxyphenylethyleneglycol; 3,4-Dihydroxymandelaldehyde; 5,6-Dihydroxyindole; Indole-5,6-quinone; 3,4-Dihydroxymandelate; 3-Methoxy-4-hydroxyphenylacetaldehyde; Homovanillate; 3-Methoxy-4-hydroxyphenylglycolaldehyde; 3-Methoxy-4-hydroxymandelate; Gentisate aldehyde; 3-Methoxytyramine; L-Metanephrine; L-Normetanephrine; 3-Hydroxyphenylacetate; 3-Methoxy-4-hydroxyphenylethyleneglycol; 4-Hydroxyphenylacetylglutamic acid; p-Hydroxyphenylacetylglycine; 2-Hydroxyhepta-2,4-dienedioate; 2-Carboxy-2,3-dihydro-5,6-dihydroxyindole; 4-Hydroxyphenylethanol; Salidroside; Stizolobate; Stizolobinate; Hordenine; 2,4-Dihydroxyhept-2-enedioate; 3,4-Dihydroxyphenylpropanoate; Cysteinyldopa; Phaeomelanin; Eumelanin; 5,6-Indolequinone-2-carboxylic acid; (R)-3-(3,4-Dihydroxyphenyl)lactate

Modules complete in this genome
- Thyroid hormone biosynthesis, tyrosine => triiodothyronine/thyroxine (M00043)
- Catecholamine biosynthesis, tyrosine => dopamine => noradrenaline => adrenaline (M00042)
- Tyrosine degradation, tyrosine => homogentisate (M00044)

Related pathways
- Citrate cycle (TCA cycle); Phenylalanine metabolism; Phenylalanine, tyrosine and tryptophan biosynthesis; Pyruvate metabolism; Butanoate metabolism
